Organism: Chryseobacterium panacisoli. Proteins placed by automatic annotation (unreviewed entries).

Member: phosphatidylglycerol--prolipoprotein diacylglyceryl transferase (EC 2.5.1.145). Genes: lgt (FW781_13945, A0A5D8ZR34), lgt (FW781_15330, A0A5D8ZR46)
  L-cysteinyl-[prolipoprotein] + a 1,2-diacyl-sn-glycero-3-phospho-(1'-sn-glycerol) = an S-1,2-diacyl-sn-glyceryl-L-cysteinyl-[prolipoprotein] + sn-glycerol 1-phosphate + H(+) [RHEA:56712]

Pathway: lipoprotein biosynthesis (diacylglyceryl transfer) (protein modification) in Chryseobacterium panacisoli.
